Organism: Vibrio gazogenes DSM 21264 = NBRC 103151. Proteins placed by automatic annotation (unreviewed entries).

Sub-pathway: L-glutamate from L-proline
Step 2 of 2: L-glutamate gamma-semialdehyde dehydrogenase (EC 1.2.1.88); proline dehydrogenase (EC 1.5.5.2). Genes: SAMN02745781_00048 (A0A1M4SER7)
  L-glutamate 5-semialdehyde + NAD(+) + H2O = L-glutamate + NADH + 2 H(+) [RHEA:30235]
  L-proline + a quinone = (S)-1-pyrroline-5-carboxylate + a quinol + H(+) [RHEA:23784]

Pathway: L-proline degradation into L-glutamate (amino-acid degradation) in Vibrio gazogenes DSM 21264 = NBRC 103151.
